Pathway: Bacterial secretion system - Bacteroidales bacterium CF
KEGG pathway bacc03070
Organism: Bacteroidales bacterium CF (Prokaryotes > Bacteria > Bacteroidota > unclassified Bacteroidales)
Projected from a reference pathway through KEGG orthologs, so not all of it need apply to this organism.
Class: Environmental Information Processing > Membrane transport

[Genes]
- aprF (BRDCF_p178): Alkaline protease secretion protein AprF [K12340]
- tolC (BRDCF_p591): Outer Membrane Efflux Protein [K12340]
- BRDCF_p37: Outer Membrane Efflux Protein [K12340]
- BRDCF_p2267: Outer Membrane Efflux Protein [K12340]
- BRDCF_p1722: Outer membrane protein tolC [K12340]
- BRDCF_p1958: Outer Membrane Efflux Protein [K12340]
- secDF (BRDCF_p2217): Protein translocase subunit SecDF [K12257]
- BRDCF_p1536: hypothetical protein [K03073]
- BRDCF_p82: Preprotein Translocase SecG Subunit [K03075]
- secY (BRDCF_p1767): Preprotein translocase subunit secY [K03076]
- BRDCF_p1313: hypothetical protein [K03210]
- oxaA (BRDCF_p1179): Inner membrane protein oxaA [K03217]
- secA (BRDCF_p762): Protein translocase subunit secA [K03070; EC 7.4.2.8]
- ftsY (BRDCF_p775): Cell division protein ftsY-like protein [K03110]
- ffh (BRDCF_p1194): Signal recognition particle protein [K03106; EC 3.6.5.4]
- tatA (BRDCF_p1018): Twin-arginine translocation protein TatA [K03116]
- tatC (BRDCF_p1019): Twin-arginine translocation protein TatC [K03118]
